# Protein degradation > peptidase families > metallopeptidase activities > FtsH endopeptidase activities > FtsH mitochondrial protease complexes > FtsH3/10 matrix-AAA protease heterodimers > prohibitin component

Organism: Arabidopsis thaliana
Source: MapMan bin assignment (Mercator4 X4, Ensembl Plants 39)

Genes assigned to this bin (1):
- PHB4 (prohibitin 4)

Identifier: 19.5.5.8.1.2.2
Parent bin: Protein degradation > peptidase families > metallopeptidase activities > FtsH endopeptidase activities > FtsH mitochondrial protease complexes > FtsH3/10 matrix-AAA protease heterodimers
